EMBL GEMs Sphingobacterium mizutaii DSM 11724: Reactions with no subsystem
Organism: Sphingobacterium mizutaii DSM 11724
17 reactions and 13 genes.

1. Arsenate reductase (thioredoxin) (ASR2), EC 1.20.4.4
   Arsenate + Reduced thioredoxin => Arsenite + H2O + Oxidized thioredoxin  (cytosol)
   Genes: CKW03_RS19730 [WP_093099812_1]

2. Oxygen Independent coproporphyrinogen-III oxidase (CPPPGOAN2_1)
   2 S-Adenosyl-L-methionine + Coproporphyrinogen III + 2 NADPH + 2 Ferredoxin (oxidized form 4:2) => 2 CO2 + 2 5'-Deoxyadenosine + 2 H+ + 2 L-Methionine + 2 NADP+ + Protoporphyrinogen IX + 2 Ferredoxin (reduced form 4:2)  (cytosol)
   Genes: hemW [WP_093099289_1]

3. Biomass reaction (Growth)
   0.000215957 10-Formyltetrahydrofolate + 0.497466 L-Alanine + 0.000215957 S-Adenosyl-L-methionine + 0.286451 L-Arginine + 0.233442 L-Asparagine + 0.233442 L-Aspartate + 52.4155 ATP + 0.00504062 Calcium + 0.00504062 Chloride + 0.000557809 CoA + 9.68419e-05 Co2+ + 0.129292 CTP + 0.000686609 Cu2+ + 0.0886878 L-Cysteine + 0.0253397 DATP + 0.0261638 DCTP + 0.0261638 DGTP + 0.0253397 DTTP + 0.000215957 FAD + 0.00650293 Fe2+ + 0.00756142 Fe3+ + 0.254849 L-Glutamine + 0.254849 L-Glutamate + 0.59329 Glycine + 0.208303 GTP + 47.0666 H2O + 0.0917461 L-Histidine + 0.281354 L-Isoleucine + 0.189029 Potassium + 0.436303 L-Leucine + 0.332324 L-Lysine + 0.148832 L-Methionine + 0.00840103 Magnesium + 0.000215957 5,10-Methylenetetrahydrofolate + 0.000669178 Mn2+ + 9.68419e-05 Menaquinol 8 + 0.00177318 NAD+ + 0.000432883 NADP+ + 0.179414 L-Phenylalanine + 0.214074 L-Proline + 0.000215957 Pyridoxal 5'-phosphate + 0.000215957 Riboflavin + 0.208977 L-Serine + 0.004201 Sulfate + 0.000215957 5,6,7,8-Tetrahydrofolate + 0.000215957 Thiamine diphosphate + 0.245675 L-Threonine + 0.0550478 L-Tryptophan + 0.133541 L-Tyrosine + 0.0968419 Undecaprenyl-diphospho-N-acetylmuramoyl-(N-acetylglucosamine)-L-ala-D-glu-meso-2,6-diaminopimeloyl-D-ala-D-ala + 0.139553 UTP + 0.409798 L-Valine + 0.000330231 Zinc => 52.2462 ADP + 52.2462 H+ + 52.242 Phosphate + 0.749462 Diphosphate  (cytosol)

4. CYSS2, EC 2.5.1.47
   O-Acetyl-L-serine + Thiosulfate => Acetate + S-Sulfo-L-cysteine  (cytosol)
   Genes: cysM [WP_093098451_1]

5. Cysteine transaminase irreversible (CYSTAi), EC 2.6.1.3
   L-Glutamate + Mercaptopyruvate => 2-Oxoglutarate + L-Cysteine  (cytosol)

6. O succinylhomoserine lyase  L cysteine (SHSL1_1)
   L-Cysteine + O-Succinyl-L-homoserine => H+ + Succinate + L Cystathionine  (cytosol)

7. Cystathionine g lyase (CYSTGL_1)
   H2O + L Cystathionine => 2-Oxobutanoate + L-Cysteine + Ammonium  (cytosol)
   Genes: CKW03_RS05325 [WP_093099022_1]

8. 3 hydroxyacyl CoA dehydratase  3 hydroxydodecanoyl CoA (ECOAH5_2)
   (S)-3-Hydroxydodecanoyl-CoA <=> H2O + Trans Dodec 2 enoyl CoA  (cytosol)

9. NAD(P)H-flavin oxidoreductase (FLDO), EC 1.5.1.39
   Reduced FMN + NADP+ => FMN + H+ + NADPH  (cytosol)
   Genes: CKW03_RS01850 [WP_093101579_1]

10. Glutathione peroxidase (GTHPe_1)
   Oxidized glutathione + 2 H2O <=> 2 Reduced glutathione + Hydrogen peroxide  (extracellular space)
   Genes: WP_093098330.1

11. 3 hydroxyacyl CoA dehydrogenase  acetoacetyl CoA (HACD1_2)
   Acetoacetyl-CoA + H+ + NADH <=> NAD+ + S 3 Hydroxybutyryl CoA  (cytosol)
   Genes: CKW03_RS17075 [WP_093101513_1]

12. 3 hydroxyacyl CoA dehydratase  3 hydroxybutanoyl CoA (ECOAH1_2)
   S 3 Hydroxybutyryl CoA <=> Crotonoyl-CoA + H2O  (cytosol)

13. IMP cyclohydrolase (ICH), EC 3.5.4.10
   5-Formamido-1-(5-phospho-D-ribosyl)imidazole-4-carboxamide => H2O + IMP  (cytosol)
   Genes: purH [WP_093098955_1]

14. Acetohydroxy acid isomeroreductase (KARA1i), EC 1.1.1.86
   (S)-2-Acetolactate + H+ + NADPH => (R)-2,3-Dihydroxy-3-methylbutanoate + NADP+  (cytosol)
   Genes: ilvC [WP_093100267_1]

15. Phosphoglycerate kinase (PGK_1)
   3-Phospho-D-glyceroyl phosphate + ADP <=> 3-Phospho-D-glycerate + ATP  (cytosol)
   Genes: CKW03_RS14925 [WP_093098310_1]

16. Phosphoglycerate mutase (PGM_1), EC 5.4.2.12
   3-Phospho-D-glycerate <=> D-Glycerate 2-phosphate  (cytosol)
   Genes: gpmI [WP_093095860_1] or CKW03_RS08975 [WP_093095955_1]

17. Xylose isomerase (XYLI2i), EC 5.3.1.5
   D-Fructose => D-Glucose  (cytosol)
   Genes: xylA [WP_093098300_1]

Genes: CKW03_RS19730, hemW, cysM, CKW03_RS05325, CKW03_RS01850, WP_093098330.1, CKW03_RS17075, purH, ilvC, CKW03_RS14925, gpmI, CKW03_RS08975, xylA